2487071.3 (emmamglass/ProbioticsAndWomensHealth): Valine, leucine and isoleucine degradation
Organism: Epilithonimonas vandammei
15 reactions and 17 genes.
The model file names no subsystems; reactions are grouped by the subsystem or pathway that their identifiers have in BiGG, VMH, KEGG or MetaCyc, so a group may be only a fragment of its pathway.
Gene identifiers with a prefix, such as efal:FH779_09445, appear to be sequence matches in KEGG and can belong to other species.

- L-Valine + 2-Oxoglutarate ⇌ L-Glutamate + 3-Methyl-2-oxobutanoate in the cytosol. Valine Transaminase (EC 2.6.1.42, 2.6.1.6), encoded by efal:FH779_09445 or cpip:CJF12_05880 or chry:CEY12_02465.
- L-Isoleucine + 2-Oxoglutarate ⇌ L-Glutamate + 3MOP in the cytosol. Isoleucine Transaminase (EC 2.6.1.42), encoded by efal:FH779_09445 or cpip:CJF12_05880 or chry:CEY12_02465.
- L-Leucine + 2-Oxoglutarate ⇌ L-Glutamate + 4MOP in the cytosol. BRANCHED-CHAINAMINOTRANSFERLEU-RXN (EC 2.6.1.42, 2.6.1.6, 2.6.1.67), encoded by efal:FH779_09445 or cpip:CJF12_05880 or chry:CEY12_02465.
- 4MOP + TPP + H+ ⇌ 3-Methyl-1-hydroxybutyl-TPP + CO2 in the cytosol. 3-methyl-2-oxobutanoate dehydrogenase, 4-Methyl-2-oxopentanoate transforming (EC 1.2.4.4), encoded by sta:STHERM_c19760 or ebv:F0358_13590 or rag:B739_1688.
- L-Leucine + H2O + NAD ⇌ 4MOP + NADH + NH3 + H+ in the cytosol. L-leucine:NAD+ oxidoreductase(deaminating) (EC 1.4.1.9), encoded by ase:ACPL_4325.
- 3MOP + TPP + H+ ⇌ 2-Methyl-1-hydroxybutyl-TPP + CO2 in the cytosol. 3-methyl-2-oxobutanoate dehydrogenase, 3-Methyl-2-oxopentanoate transforming (EC 1.2.4.4), encoded by sta:STHERM_c19760 or ebv:F0358_13590 or rag:B739_1688.
- TPP + H+ + 3-Methyl-2-oxobutanoate ⇌ CO2 + 2-Methyl-1-hydroxypropyl-TPP in the cytosol. 3-methyl-2-oxobutanoate dehydrogenase (EC 1.2.4.4), encoded by sta:STHERM_c19760 or ebv:F0358_13590 or rag:B739_1688.
- 2-Methyl-1-hydroxypropyl-TPP + Lipoamide ⇌ TPP + S-(2-Methylpropionyl)-dihydrolipoamide in the cytosol. 3-methyl-2-oxobutanoate dehydrogenase, 2-Methyl-1-hydroxypropyl-ThPP transforming (EC 1.2.4.4), encoded by sta:STHERM_c19760 or ebv:F0358_13590 or rag:B739_1688.
- H2O + NAD + L-Valine ⇌ NADH + NH3 + H+ + 3-Methyl-2-oxobutanoate in the cytosol. L-Valine:NAD+ oxidoreductase(deaminating) (EC 1.4.1.-, 1.4.1.23, 1.4.1.9), encoded by ase:ACPL_4325.
- 3-Oxo-2-methylpropanoate + H2O + NAD ⇌ Methylmalonate + NADH + 2 H+ in the cytosol. (S)-Methylmalonate semialdehyde:NAD+ oxidoreductase (EC 1.2.1.3), encoded by fba:FIC_01042 or sld:T261_0279.
- Dimethylacryloyl-CoA + ATP + H2CO3 → 3-Methylglutaconyl-CoA + ADP + Phosphate + H+ in the cytosol. Beta-Methylcrotonyl-Coa Carboxylase (EC 6.4.1.4), encoded by carh:EGY05_00850.
- HMG-CoA ⇌ H2O + 3-Methylglutaconyl-CoA in the cytosol. Methylglutaconyl-Coa Hydratase (EC 4.2.1.18), encoded by ebv:F0358_13520.
- L-methylmalonyl-CoA ⇌ D-methylmalonyl-CoA in the cytosol. Methylmalonyl-Coa Epimerase (EC 5.1.99.1), encoded by cnr:EB819_01615.
- 2-Methylacetoacetyl-CoA + CoA ⇌ Acetyl-CoA + Propionyl-CoA in the cytosol. Acetyl-Coa C-Acyltransferase (EC 2.3.1.16, 2.3.1.9), encoded by wij:BWZ20_11490 or este:HNV03_01115.
- L-methylmalonyl-CoA ⇌ Succinyl-CoA in the cytosol. (R)-Methylmalonyl-Coa Coa-Carbonylmutase (EC 5.4.99.2), encoded by ctak:4412677_00314 or cil:EG358_00680 or pfla:Pflav_041560.